Regulon: LOC106302021 targets
Species: Brassica oleracea
Database: PlantRegMap

Genes with the motif in their promoter (1070):
LOC106314203, LOC106338190, LOC106309958, LOC106337252, LOC106293122, LOC106311042, LOC106320216, LOC106343510, LOC106311326, LOC106319996, LOC106328523, LOC106318730, LOC106295668, LOC106316867, LOC106343839, LOC106308320, LOC106300682, LOC106306570, LOC106319718, LOC106311482, LOC106296547, LOC106302205, LOC106304573, LOC106322910, TRNAP-AGG,
LOC106322921, LOC106294862, LOC106326850, LOC106325289, LOC106310047, LOC106331888, LOC106340508, LOC106318573, LOC106293772, LOC106331266, LOC106330619, LOC106307705, LOC106325796, LOC106311496, LOC106332793, LOC106341114, LOC106340867, LOC106335492, LOC106322431, LOC106307237, LOC106305842, LOC106327896, LOC106307902, LOC106331098, LOC106337779,
LOC106296765, LOC106295041, LOC106325521, LOC106318446, LOC106332890, LOC106339934, LOC106328772, LOC106332901, LOC106323103, LOC106315677, LOC106337342, LOC106328416, LOC106294678, LOC106325311, LOC106309691, LOC106335913, LOC106342713, LOC106314287, LOC106305514, LOC106294430, LOC106307335, LOC106313050, TRNAW-CCA, LOC106318545, LOC106296850,
LOC106339550, LOC106311003, LOC106312021, LOC106329515, LOC106328133, LOC106294419, LOC106328246, LOC106312036, TRNAS-GCU, LOC106343130, LOC106317248, LOC106316503, LOC106343826, LOC106325037, LOC106343260, LOC106333079, LOC106325256, LOC106345008, LOC106294861, LOC106300241, LOC106330381, LOC106324304, LOC106334466, LOC106294224, TRNAF-GAA,
LOC106336973, LOC106335490, LOC106320091, LOC106336115, LOC106321637, LOC106298673, LOC106326411, LOC106315021, LOC106318475, LOC106321926, LOC106320598, LOC106293901, LOC106297099, LOC106338289, LOC106304756, LOC106321014, LOC106323726, LOC106301810, LOC106339073, LOC106308252, LOC106301505, LOC106313851, LOC106295823, LOC106318514, LOC106340718,
LOC106295381, LOC106338044, LOC106319286, LOC106319731, LOC106318677, LOC106325737, LOC106313569, LOC106313459, LOC106299397, LOC106323558, LOC106309832, LOC106303554, LOC106338203, LOC106324713, LOC106331690, LOC106296174, TRNAS-CGA, LOC106328145, LOC106294773, LOC106345004, LOC106313338, LOC106331589, LOC106326549, LOC106330387, LOC106315624,
LOC106335582, LOC106320644, LOC106337379, LOC106303222, LOC106297124, LOC106326477, LOC106331830, LOC106320304, LOC106304966, LOC106329971, LOC106316767, LOC106313469, LOC106331773, LOC106324297, LOC106325992, LOC106311141, LOC106330686, LOC106336165, LOC106318760, LOC106313289, LOC106305920, LOC106294403, LOC106341293, LOC106309938, LOC106340235,
LOC106327616, LOC106296562, LOC106324113, LOC106296541, LOC106301421, LOC106320262, LOC106340551, LOC106336091, LOC106333623, LOC106324804, LOC106311502, LOC106314809, LOC106303607, LOC106319285, LOC106330265, LOC106337132, LOC106300996, LOC106307606, LOC106331649, LOC106335850, LOC106337215, LOC106324148, LOC106337164, LOC106303225, LOC106343595,
LOC106298436, LOC106336774, LOC106334750, LOC106293977, LOC106330725, LOC106334983, LOC106306706, LOC106331487, LOC106327503, LOC106335221, LOC106294488, LOC106309213, LOC106333153, LOC106304511, LOC106320502, TRNAP-CGG, LOC106320499, LOC106303650, LOC106308265, LOC106328318, LOC106333055, LOC106335734, LOC106300813, LOC106322439, LOC106342624,
LOC106322489, LOC106294158, LOC106333262, LOC106331602, LOC106342645, LOC106293581, LOC106343426, LOC106329772, TRNAN-GUU, LOC106319294, LOC106335290, LOC106330884, LOC106299085, LOC106297863, LOC106331509, LOC106317805, LOC106314276, LOC106320389, LOC106320705, LOC106337983, LOC106335502, LOC106293455, LOC106334095, LOC106303064, LOC106341378,
LOC106340109, LOC106306357, LOC106312520, LOC106338616, LOC106305542, LOC106335194, LOC106292437, LOC106300659, LOC106294462, LOC106323236, LOC106322822, LOC106339547, LOC106330562, LOC106327154, LOC106313168, LOC106328188, LOC106304874, LOC106322532, LOC106344015, LOC106337973, LOC106328260, LOC106303631, LOC106312254, LOC106338394, LOC106320422,
LOC106331430, LOC106302464, LOC106326764, LOC106312084, LOC106319472, LOC106318623, LOC106325999, LOC106323068, LOC106296745, LOC106298314, LOC106310558, LOC106325222, LOC106293802, LOC106314027, LOC106309473, LOC106301363, LOC106340918, LOC106344859, LOC106335166, LOC106337852, LOC106296543, LOC106341368, LOC106311885, LOC106303726, LOC106334840,
LOC106305458, LOC106296334, LOC106302899, LOC106335299, LOC106327651, LOC106299083, LOC106331453, LOC106320376, LOC106313537, LOC106312539, LOC106314486, LOC106312059, LOC106301572, LOC106310995, LOC106295814, LOC106316616, LOC106312808, LOC106297960, LOC106323071, LOC106329910, LOC106315456, LOC106305894, LOC106297310, LOC106324630, LOC106306156,
LOC106314879, LOC106338661, LOC106339292, LOC106292472, LOC106298239, LOC106311957, LOC106295661, LOC106295059, LOC106301246, LOC106337254, LOC106323330, LOC106321149, LOC106303822, LOC106330547, LOC106305739, LOC106328911, LOC106307616, LOC106313279, LOC106328514, LOC106313397, LOC106304358, LOC106319204, LOC106337217, LOC106336150, LOC106310818,
LOC106300711, LOC106293997, LOC106342990, LOC106295026, LOC106337266, LOC106326001, LOC106315017, LOC106319922, LOC106314182, LOC106340406, LOC106314126, LOC106311641, LOC106324244, LOC106308260, LOC106325645, LOC106292879, LOC106327803, LOC106327458, TRNAL-UAA, LOC106306863, LOC106304821, LOC106294318, LOC106337678, LOC106294088, LOC106313242,
LOC106327910, LOC106308464, LOC106340199, LOC106311305, LOC106315309, LOC106327183, LOC106329448, LOC106301966, LOC106330105, LOC106322802, LOC106303459, LOC106294416, LOC106335127, LOC106340698, LOC106337107, LOC106339662, LOC106318317, LOC106297038, LOC106304635, LOC106292631, LOC106324292, LOC106332648, LOC106336026, LOC106297439, LOC106342257,
LOC106322687, LOC106329394, LOC106308635, LOC106304398, LOC106300562, LOC106298011, LOC106314990, LOC106320631, LOC106306653, LOC106315773, LOC106297589, LOC106302094, LOC106305886, LOC106312877, LOC106295840, LOC106317112, LOC106330957, LOC106319177, LOC106324305, LOC106301079, LOC106316736, LOC106323821, LOC106294297, LOC106324613, LOC106316167,
LOC106342171, LOC106332659, LOC106338863, LOC106296633, LOC106329344, LOC106314817, LOC106337026, LOC106299999, LOC106340784, LOC106315188, LOC106319435, LOC106299011, LOC106316160, LOC106323939, LOC106296230, LOC106302391, LOC106331806, LOC106328948, LOC106316837, LOC106325456, LOC106327665, LOC106300436, LOC106300114, LOC106330173, LOC106297868,
LOC106327923, LOC106327729, LOC106342824, LOC106324703, LOC106332244, LOC106334067, LOC106313583, LOC106328977, LOC106339296, LOC106300959, LOC106317654, LOC106341753, LOC106300990, LOC106294944, LOC106300186, LOC106317614, LOC106313214, LOC106315660, LOC106293659, LOC106293544, LOC106316374, LOC106298253, LOC106317962, LOC106293073, LOC106328713,
LOC106305971, LOC106330361, LOC106330750, LOC106322388, LOC106307882, LOC106332138, LOC106319666, LOC106332185, LOC106323281, LOC106297394, LOC106318980, LOC106344909, LOC106334895, LOC106335985, LOC106339594, LOC106295098, LOC106299892, LOC106299976, LOC106322020, LOC106339563, LOC106318011, LOC106334980, LOC106317770, LOC106304309, LOC106341733,
LOC106316577, LOC106332898, LOC106318121, LOC106309057, LOC106309355, LOC106337272, LOC106297726, LOC106294472, LOC106299962, LOC106318969, LOC106294139, LOC106339265, LOC106297964, LOC106298490, LOC106321401, LOC106324946, LOC106328047, LOC106303541, LOC106327797, LOC106338655, LOC106300239, LOC106329441, LOC106298599, LOC106337282, LOC106315853,
LOC106325564, LOC106337958, LOC106326209, LOC106338010, LOC106329295, LOC106303284, LOC106307840, LOC106295403, LOC106323587, LOC106343233, LOC106315149, LOC106311579, LOC106337178, LOC106309212, LOC106327377, LOC106297902, LOC106313705, LOC106342975, LOC106298607, LOC106302539, LOC106305754, LOC106326106, LOC106318835, LOC106330788, LOC106328024,
LOC106300504, LOC106294188, LOC106319387, LOC106341695, LOC106319427, LOC106321467, LOC106329559, LOC106340340, LOC106313042, LOC106321822, LOC106309724, LOC106341848, LOC106329512, LOC106297430, LOC106298922, LOC106339105, LOC106316787, LOC106320563, LOC106326954, LOC106341501, LOC106324594, LOC106339759, LOC106335296, LOC106331259, LOC106328690,
LOC106312088, LOC106297472, LOC106297718, LOC106315963, LOC106327288, LOC106338087, LOC106338019, LOC106327758, LOC106311895, LOC106294380, LOC106344669, LOC106325877, LOC106312994, LOC106331996, LOC106319067, LOC106337934, LOC106337632, LOC106311561, LOC106339235, LOC106305799, LOC106309587, LOC106327891, LOC106329573, LOC106300092, LOC106324447,
LOC106341924, LOC106329839, LOC106317803, LOC106307230, LOC106340637, LOC106307257, LOC106293531, LOC106321630, LOC106319700, LOC106324715, LOC106296219, LOC106316647, LOC106322900, LOC106318224, LOC106301137, LOC106320914, LOC106295696, LOC106333908, LOC106312551, LOC106312578, LOC106337922, LOC106313285, LOC106325629, LOC106304618, LOC106327925,
LOC106334676, LOC106336985, LOC106297263, LOC106320084, LOC106338073, LOC106323750, LOC106309485, LOC106344442, LOC106313105, LOC106302433, LOC106305619, LOC106295057, LOC106295950, LOC106311869, LOC106314084, LOC106298747, LOC106341676, LOC106333179, LOC106300541, LOC106299163, LOC106304278, LOC106335823, LOC106315721, LOC106323249, LOC106296918,
LOC106329181, LOC106322437, LOC106336640, LOC106324293, LOC106303961, LOC106330035, LOC106324383, LOC106337056, LOC106337583, LOC106325732, LOC106310209, LOC106305659, LOC106313026, LOC106331484, LOC106338007, LOC106304350, LOC106313269, LOC106315406, LOC106326361, LOC106300321, LOC106328615, LOC106330667, LOC106311655, LOC106307717, LOC106324924,
LOC106343759, LOC106314467, LOC106293211, LOC106331092, LOC106318880, LOC106328555, LOC106307983, LOC106324977, LOC106295859, LOC106342716, LOC106333067, LOC106342861, LOC106341844, LOC106338370, LOC106309886, LOC106344416, LOC106341429, LOC106294808, LOC106322717, LOC106311052, LOC106316250, LOC106336769, LOC106336109, LOC106331081, LOC106311667,
LOC106319504, LOC106340528, LOC106316559, LOC106320880, LOC106306064, LOC106323200, LOC106314142, LOC106337466, LOC106329641, LOC106328378, LOC106335946, LOC106302491, LOC106329796, LOC106295584, LOC106296231, TRNAS-AGA, TRNAV-AAC, LOC106323778, LOC106303558, LOC106327898, LOC106335270, LOC106295670, LOC106320777, LOC106317937, LOC106292891,
LOC106325768, LOC106298714, LOC106298340, LOC106296223, LOC106302053, LOC106316113, LOC106344260, LOC106300201, LOC106339970, LOC106336378, LOC106303661, LOC106295952, LOC106338067, LOC106331038, LOC106326049, LOC106319161, LOC106294405, LOC106328598, LOC106334735, LOC106292236, LOC106309772, LOC106342266, LOC106340563, LOC106335206, LOC106315848,
LOC106307504, LOC106315144, LOC106296561, LOC106331049, LOC106306578, LOC106334865, LOC106304672, LOC106335262, LOC106324944, LOC106340203, LOC106294859, LOC106308771, LOC106328069, LOC106315338, LOC106303570, LOC106330960, LOC106343744, LOC106327722, LOC106328253, LOC106297265, LOC106337090, LOC106304563, LOC106334295, LOC106296033, LOC106333836,
LOC106307745, LOC106326192, LOC106320406, LOC106341736, LOC106330201, LOC106327141, LOC106344980, LOC106331645, LOC106315565, LOC106341739, LOC106311549, LOC106319717, LOC106311486, LOC106306837, LOC106318267, LOC106302443, LOC106292982, LOC106316154, LOC106305421, LOC106305465, LOC106329023, LOC106335976, LOC106298375, LOC106322620, LOC106340192,
LOC106318261, LOC106343493, LOC106306705, LOC106329914, LOC106312879, LOC106335204, LOC106317730, LOC106304528, LOC106294473, LOC106310750, LOC106305595, LOC106299549, LOC106301345, LOC106341211, LOC106306225, LOC106339197, LOC106321435, LOC106335513, LOC106326733, LOC106336486, LOC106317538, LOC106299474, LOC106334051, LOC106331551, LOC106342733,
LOC106309765, TRNAA-AGC, LOC106320888, LOC106315975, LOC106318793, LOC106313524, LOC106313973, LOC106333592, LOC106308274, LOC106298641, LOC106318776, LOC106306596, LOC106310148, LOC106315608, LOC106328475, LOC106330978, LOC106338582, LOC106341478, LOC106307685, LOC106308430, TRNAK-CUU, LOC106329285, LOC106297379, LOC106327632, LOC106331928,
LOC106343602, LOC106327046, LOC106342129, LOC106327912, LOC106293920, LOC106328746, LOC106334304, LOC106331770, LOC106332597, LOC106305851, TRNAL-CAG, LOC106342929, LOC106311106, LOC106301814, LOC106307025, LOC106344711, LOC106311571, LOC106300074, LOC106344233, LOC106323461, LOC106298744, LOC106310402, LOC106341865, LOC106322935, LOC106342235,
LOC106324901, LOC106333435, LOC106293241, LOC106296569, LOC106317630, LOC106293217, LOC106311724, LOC106294992, LOC106314590, LOC106320872, LOC106315232, LOC106316534, LOC106318663, LOC106333418, LOC106343207, LOC106315436, LOC106322954, LOC106297411, LOC106337982, LOC106339274, LOC106305038, LOC106323776, LOC106303317, LOC106320552, LOC106340138,
LOC106319278, LOC106337910, LOC106337573, LOC106315938, LOC106343695, LOC106310409, LOC106320556, LOC106337038, LOC106315327, LOC106296548, LOC106343801, LOC106312978, LOC106316719, LOC106318200, LOC106324618, LOC106321495, LOC106334851, LOC106295506, LOC106316024, LOC106323731, LOC106330191, LOC106319526, LOC106308594, LOC106335442, TRNAP-UGG,
LOC106315942, LOC106343095, LOC106299939, LOC106344129, LOC106295151, LOC106314360, LOC106335364, LOC106312073, LOC106303164, LOC106308591, LOC106306123, LOC106305717, LOC106301255, LOC106299553, LOC106338196, LOC106331106, LOC106342774, LOC106310357, LOC106306656, LOC106330974, LOC106294771, LOC106304143, LOC106330069, LOC106344004, LOC106337174,
LOC106335807, LOC106339567, LOC106309613, LOC106315649, LOC106312012, LOC106336120, LOC106293515, LOC106317429, LOC106338964, LOC106294996, LOC106344308, LOC106292915, LOC106329802, LOC106306382, LOC106342211, LOC106335688, LOC106302967, LOC106310679, LOC106297869, LOC106304831, LOC106301787, LOC106321802, LOC106324301, LOC106298824, LOC106339729,
LOC106295623, LOC106324290, LOC106344707, LOC106311438, LOC106328520, LOC106313645, LOC106324939, LOC106310154, LOC106336076, LOC106326772, LOC106340593, LOC106329002, LOC106297650, LOC106341957, LOC106302904, LOC106316456, LOC106323845, LOC106307764, LOC106306384, LOC106294655, LOC106337514, LOC106311591, LOC106332821, LOC106302850, LOC106335960,
LOC106325612, LOC106323016, LOC106296344, LOC106311691, LOC106326717, LOC106323253, LOC106324709, LOC106319514, LOC106297558, LOC106301862, LOC106334857, LOC106324002, LOC106327609, LOC106318197, LOC106334438, LOC106320613, LOC106315903, LOC106315967, LOC106298305, LOC106301541, LOC106298822, LOC106313991, LOC106313461, LOC106312983, LOC106330155,
LOC106343648, LOC106320902, LOC106320002, LOC106293007, LOC106316733, LOC106328612, LOC106320271, LOC106295065, LOC106323237, LOC106310278, LOC106318318, LOC106300056, LOC106336396, LOC106308435, LOC106298192, LOC106336699, LOC106303912, LOC106324186, LOC106329931, LOC106330053, LOC106298958, LOC106331593, LOC106294377, LOC106304221, LOC106303111,
LOC106318061, LOC106341975, LOC106307503, LOC106320036, LOC106317466, LOC106340776, LOC106332848, LOC106326002, LOC106325688, LOC106317968, LOC106300026, LOC106331650, LOC106329468, LOC106326226, TRNAT-AGU, LOC106295799, LOC106339693, LOC106306697, LOC106294399, LOC106329413
